L-lysine biosynthesis via DAP pathway in Martinezella multihospitum

Class: Amino-acid biosynthesis. Proteins placed by automatic annotation (unreviewed entries).

Sub-pathway: (S)-tetrahydrodipicolinate from L-aspartate
Step 1 of 4: aspartate kinase (EC 2.7.2.4). Genes: GA0061103_6994 (A0A1C3X339)
  L-aspartate + ATP = 4-phospho-L-aspartate + ADP [RHEA:23776]
Step 2 of 4: aspartate-semialdehyde dehydrogenase (EC 1.2.1.11). Genes: asd (GA0061103_0254, A0A1C3X6I9)
  L-aspartate 4-semialdehyde + phosphate + NADP(+) = 4-phospho-L-aspartate + NADPH + H(+) [RHEA:24284]
Step 3 of 4: 4-hydroxy-tetrahydrodipicolinate synthase (EC 4.3.3.7). Genes: dapA (GA0061103_3069, A0A1C3V1K3), dapA (GA0061103_4627, A0A1C3W0D9), dapA (GA0061103_6017, A0A1C3WQ60)
  L-aspartate 4-semialdehyde + pyruvate = (2S,4S)-4-hydroxy-2,3,4,5-tetrahydrodipicolinate + H2O + H(+) [RHEA:34171]
Step 4 of 4: 4-hydroxy-tetrahydrodipicolinate reductase (EC 1.17.1.8). Genes: dapB (GA0061103_5224, A0A1C3WDA2)
  (S)-2,3,4,5-tetrahydrodipicolinate + NADP(+) + H2O = (2S,4S)-4-hydroxy-2,3,4,5-tetrahydrodipicolinate + NADPH + H(+) [RHEA:35331]
  (S)-2,3,4,5-tetrahydrodipicolinate + NAD(+) + H2O = (2S,4S)-4-hydroxy-2,3,4,5-tetrahydrodipicolinate + NADH + H(+) [RHEA:35323]

Sub-pathway: LL-2,6-diaminopimelate from (S)-tetrahydrodipicolinate (succinylase route)
Step 1 of 3: 2,3,4,5-tetrahydropyridine-2,6-dicarboxylate N-succinyltransferase (EC 2.3.1.117). Genes: dapD (GA0061103_5531, A0A1C3WHJ0)
  (S)-2,3,4,5-tetrahydrodipicolinate + succinyl-CoA + H2O = (S)-2-succinylamino-6-oxoheptanedioate + CoA [RHEA:17325]
Step 3 of 3: succinyl-diaminopimelate desuccinylase (EC 3.5.1.18). Genes: dapE (GA0061103_5530, A0A1C3WHK5)
  N-succinyl-(2S,6S)-2,6-diaminopimelate + H2O = (2S,6S)-2,6-diaminopimelate + succinate [RHEA:22608]

Sub-pathway: DL-2,6-diaminopimelate from LL-2,6-diaminopimelate
Step 1 of 1: diaminopimelate epimerase (EC 5.1.1.7). Genes: dapF (GA0061103_6781, A0A1C3X0G2)
  (2S,6S)-2,6-diaminopimelate = meso-2,6-diaminopimelate [RHEA:15393]

Sub-pathway: L-lysine from DL-2,6-diaminopimelate
Step 1 of 1: diaminopimelate decarboxylase (EC 4.1.1.20). Genes: lysA (GA0061103_2401, A0A1C3UL66), lysA (GA0061103_6950, A0A1C3X2N8)
  meso-2,6-diaminopimelate + H(+) = L-lysine + CO2 [RHEA:15101]
